Photosynthesis > calvin cycle > phosphopentose epimerase
Beta vulgaris, MapMan bin assignment (PLAZA 5.0)

Identifier: 1.2.10
Parent bin: Photosynthesis > calvin cycle

Genes assigned to this bin (1):
- EL10Ac5g11050
